One carbon pool by folate in Brettanomyces bruxellensis
Subsystem of Dekkera_bruxellensis (Yeast-Species-GEMs, originalModels), a genome-scale metabolic model of Brettanomyces bruxellensis. It holds 17 reactions and 16 genes.

1. 5-formethyltetrahydrofolate cyclo-ligase, EC 6.3.3.2
   5-formyltetrahydrofolic acid + ATP -> 5,10-methenyl-THF + ADP + phosphate  (cytoplasm)
   Genes: FAU1 [A0A3F2XX68_DEKBR]

2. methenyltetrahydrofolate cyclohydrolase, EC 1.5.1.5, 3.5.4.9, 6.3.4.3
   5,10-methenyl-THF + H2O <-> 10-formyl-THF + H+  (cytoplasm)
   Genes: ADE3 [YGR204W]

3. formate-tetrahydrofolate ligase, EC 1.5.1.5, 3.5.4.9, 6.3.4.3
   ATP + formate + THF <-> 10-formyl-THF + ADP + phosphate  (cytoplasm)
   Genes: ADE3 [YGR204W]

4. glycinamide ribotide transformylase, EC 2.1.2.2
   10-formyl-THF + 5-phospho-ribosyl-glycineamide -> 5'-phosphoribosyl-N-formylglycineamide + H+ + THF  (cytoplasm)
   Genes: ADE8 [A0A3F2Y3V4_DEKBR]

5. glycine hydroxymethyltransferase, EC 2.1.2.1
   L-serine + THF <-> 5,10-methylenetetrahydrofolate + H2O + L-glycine  (cytoplasm)
   Genes: SHM2 [YLR058C]

6. 5,10-methylenetetrahydrofolate reductase (NADPH), EC 1.5.1.20
   5,10-methylenetetrahydrofolate + 2 H+ + NADPH -> 5-methyltetrahydrofolate + NADP(+)  (cytoplasm)
   Genes: MET13 [A0A3F2XZ54_DEKBR] or MET12 [A0A3F2Y4D7_DEKBR]

7. methylenetetrahydrofolate dehydrogenase (NADP), EC 1.5.1.5, 3.5.4.9, 6.3.4.3
   5,10-methylenetetrahydrofolate + NADP(+) <-> 5,10-methenyl-THF + NADPH  (cytoplasm)
   Genes: ADE3 [YGR204W]

8. methylenetetrahydrofolate dehydrogenase (NAD), EC 1.5.1.15
   5,10-methylenetetrahydrofolate + NAD -> 5,10-methenyl-THF + NADH  (cytoplasm)
   Genes: MTD1 [A0A3F2Y138_DEKBR]

9. thymidylate synthase, EC 2.1.1.45
   5,10-methylenetetrahydrofolate + dUMP -> dihydrofolic acid + dTMP  (cytoplasm)
   Genes: CDC21 [A0A3F2Y4I9_DEKBR]

10. phosphoribosylaminoimidazolecarboxamide formyltransferase, EC 2.1.2.3, 3.5.4.10
   10-formyl-THF + AICAR <-> phosphoribosyl-formamido-carboxamide + THF  (cytoplasm)
   Genes: ADE16 [YLR028C] or ADE17 [A0A3F2Y947_DEKBR]

11. inosine monophosphate cyclohydrolase, EC 2.1.2.3, 3.5.4.10
   phosphoribosyl-formamido-carboxamide <-> H2O + IMP  (cytoplasm)
   Genes: ADE16 [YLR028C] or ADE17 [A0A3F2Y947_DEKBR]

12. glycine-cleavage complex (lipoamide), EC 1.2.4.2, 1.4.4.2, 1.8.1.4, 2.1.2.10, 2.3.1.61
   dihydrolipoamide + NAD -> H+ + lipoamide + NADH  (mitochondrion)
   Genes: KGD2 [A0A3F2XZK2_DEKBR] and LPD1 [A0A3F2Y993_DEKBR] and KGD1 [A0A3F2Y5R0_DEKBR]

13. formate-tetrahydrofolate ligase, EC 1.5.1.5, 3.5.4.9, 6.3.4.3
   ATP + formate + THF <-> 10-formyl-THF + ADP + phosphate  (mitochondrion)
   Genes: MIS1 [A0A3F2Y4R4_DEKBR]

14. methenyltetrahydrifikate cyclohydrolase, EC 1.5.1.5, 3.5.4.9, 6.3.4.3
   5,10-methenyl-THF + H2O <-> 10-formyl-THF + H+  (mitochondrion)
   Genes: MIS1 [A0A3F2Y4R4_DEKBR]

15. methionyl-tRNA formyltransferase, EC 2.1.2.9
   10-formyl-THF + Met-tRNA(Met) -> fMet-tRNA(fMet) + H+ + THF  (mitochondrion)
   Genes: FMT1 [A0A3F2Y2D3_DEKBR]

16. glycine hydroxymethyltransferase, EC 2.1.2.1
   L-serine + THF <-> 5,10-methylenetetrahydrofolate + H2O + L-glycine  (mitochondrion)
   Genes: SHM1 [Dekkera_bruxellensis@Seq_3088]

17. methylenetetrahydrofolate dehydrogenase (NADP), EC 1.5.1.5, 3.5.4.9, 6.3.4.3
   5,10-methylenetetrahydrofolate + NADP(+) <-> 5,10-methenyl-THF + NADPH  (mitochondrion)
   Genes: MIS1 [A0A3F2Y4R4_DEKBR]

Genes: MET13, MET12, FAU1, ADE3, MIS1, ADE8, SHM2, SHM1, KGD2, LPD1, KGD1, ADE16, ADE17, FMT1, MTD1, CDC21